# Caffeine metabolism - Scyliorhinus canicula (smaller spotted catshark)
KEGG pathway scau00232
Organism: Scyliorhinus canicula (smaller spotted catshark) (Eukaryotes > Animals > other Vertebrates > Cartilaginous fishes)
Projected from a reference pathway through KEGG orthologs, so not all of it need apply to this organism.
Class: Metabolism > Biosynthesis of other secondary metabolites

Reactions
1-Methylxanthine => 1-Methyluric acid. 1-Methylxanthine + H2O + Oxygen <=> 1-Methyluric acid + Hydrogen peroxide (R07942, EC 1.17.3.2). Catalysed by xanthine dehydrogenase/oxidase: xdh (119967018), 119970555.
1,3,7-Trimethyluric acid => 3,6,8-Trimethylallantoin. 1,3,7-Trimethyluric acid + Oxygen + 2 H2O <=> 3,6,8-Trimethylallantoin + CO2 + Hydrogen peroxide (R07981, EC 1.7.3.3). Catalysed by urate oxidase: uox (119964341).
1,7-Dimethylxanthine <=> 5-Acetylamino-6-formylamino-3-methyluracil (R07940, EC 2.3.1.5). Catalysed by arylamine N-acetyltransferase: 119950900.
1,7-Dimethylxanthine => 1,7-Dimethyluric acid. 1,7-Dimethylxanthine + Oxygen + H2O <=> 1,7-Dimethyluric acid + Hydrogen peroxide (R07977, EC 1.17.3.2). Catalysed by xanthine dehydrogenase/oxidase: xdh, 119970555.
Theobromine => 3,7-Dimethyluric acid. Theobromine + H2O + Oxygen <=> 3,7-Dimethyluric acid + Hydrogen peroxide (R07978, EC 1.17.3.2). Catalysed by xanthine dehydrogenase/oxidase: xdh, 119970555.
7-Methylxanthine => 7-Methyluric acid. 7-Methylxanthine + Oxygen + H2O <=> 7-Methyluric acid + Hydrogen peroxide (R07979, EC 1.17.3.2). Catalysed by xanthine dehydrogenase/oxidase: xdh, 119970555.
